Organism: Mycobacterium lacus. Proteins placed by automatic annotation (unreviewed entries).

Member: purine-nucleoside phosphorylase (EC 2.4.2.1). Genes: punA (MLAC_32750, A0A1X1YBJ9)
  a purine 2'-deoxy-D-ribonucleoside + phosphate = a purine nucleobase + 2-deoxy-alpha-D-ribose 1-phosphate [RHEA:36431]

Pathway: purine nucleoside salvage (purine metabolism) in Mycobacterium lacus.
